L-isoleucine biosynthesis in Lonepinella koalarum

Class: Amino-acid biosynthesis. Proteins placed by automatic annotation (unreviewed entries).

Sub-pathway: 2-oxobutanoate from L-threonine
Step 1 of 1: threonine ammonia-lyase (EC 4.3.1.19). Genes: ilvA (EV692_0159, A0A4R1L002)
  L-threonine = 2-oxobutanoate + NH4(+) [RHEA:22108]

Sub-pathway: L-isoleucine from 2-oxobutanoate
Step 1 of 4: acetolactate synthase (EC 2.2.1.6). Genes: EV692_1829 (A0A4R1KU95), EV692_1828 (A0A4R1KV83), EV692_0156 (A0A4V2PUL6)
  2 pyruvate + H(+) = (2S)-2-acetolactate + CO2 [RHEA:25249]
Step 2 of 4: ketol-acid reductoisomerase (NADP(+)) (EC 1.1.1.86); ketol-acid reductoisomerase [NAD(P)(+)] (EC 1.1.1.383). Genes: ilvC (EV692_2183, A0A4R1KPY9)
  (2R)-2,3-dihydroxy-3-methylbutanoate + NADP(+) = (2S)-2-acetolactate + NADPH + H(+) [RHEA:22068]
  (2R,3R)-2,3-dihydroxy-3-methylpentanoate + NADP(+) = (S)-2-ethyl-2-hydroxy-3-oxobutanoate + NADPH + H(+) [RHEA:13493]
Step 3 of 4: dihydroxy-acid dehydratase (EC 4.2.1.9). Genes: ilvD (EV692_0158, A0A4R1L2H4)
  (2R,3R)-2,3-dihydroxy-3-methylpentanoate = (S)-3-methyl-2-oxopentanoate + H2O [RHEA:27694]
  (2R)-2,3-dihydroxy-3-methylbutanoate = 3-methyl-2-oxobutanoate + H2O [RHEA:24809]
Step 4 of 4: branched-chain-amino-acid transaminase (EC 2.6.1.42). Genes: EV692_1899 (A0A4R1KSZ0)
  L-valine + 2-oxoglutarate = 3-methyl-2-oxobutanoate + L-glutamate [RHEA:24813]
  L-isoleucine + 2-oxoglutarate = (S)-3-methyl-2-oxopentanoate + L-glutamate [RHEA:24801]
  L-leucine + 2-oxoglutarate = 4-methyl-2-oxopentanoate + L-glutamate [RHEA:18321]
